Gut microbiome atlas model msp_0561: Butanoate metabolism
Organism: unclassified Lachnospiraceae (metagenomic species pangenome msp_0561)
8 reactions.
The model file names no subsystems; reactions are grouped by the subsystem or pathway that their identifiers have in BiGG, VMH, KEGG or MetaCyc, so a group may be only a fragment of its pathway.

- NAD + CoA + Butanal -> NADH + H+ + Butyryl-CoA in the cytosol. butyraldehyde:NAD+ oxidoreductase (CoA-acetylating) (EC 1.2.1.10, 1.2.1.57), no gene assigned.
- Phosphate + H+ + Butyryl-CoA <-> CoA + Butanoylphosphate in the cytosol. Butanoyl-CoA:orthophosphate butanoyltransferase (EC 2.3.1.19), no gene assigned.
- ADP + Butanoylphosphate -> ATP + H+ + Butyrate in the cytosol. ATP:butyrate 1-phosphotransferase (EC 2.7.2.7), no gene assigned.
- NADH + H+ + 4-Oxobutanoate -> NAD + 4-Hydroxybutanoate in the cytosol. 4-Hydroxybutanoate:NAD+ oxidoreductase (EC 1.1.1.61), no gene assigned.
- Acetyl-CoA + 4-Hydroxybutanoate <-> Acetate + 4-Hydroxybutyryl-CoA in the cytosol. acetyl-CoA: 4-hydroxybutanoate CoA transferase (EC 2.8.3.-), no gene assigned.
- 4-Hydroxybutyryl-CoA <-> H2O + 3-Butenoyl-CoA in the cytosol. 4-hydroxybutyryl-CoA dehydratase (EC 4.2.1.120), no gene assigned.
- 3-Butenoyl-CoA <-> Crotonyl-CoA in the cytosol. Vinylacetyl-CoA delta3-delta2-isomerase (EC 5.3.3.3), no gene assigned.
- H2O + NAD + 3-Butyn-1-al -> NADH + 2 H+ + 3-Butynoate in the cytosol. 3-Butyn-1-al:NAD+ oxidoreductase (EC 1.2.1.3), no gene assigned.